# Adherens junction - Varanus komodoensis (Komodo dragon)
KEGG pathway vko04520
Organism: Varanus komodoensis (Komodo dragon) (Eukaryotes > Animals > Reptiles > Squamata)
The steps and any description are KEGG's general ones. This genome's genes are matched to them by orthology.
Class: Cellular Processes > Cellular community - eukaryotes

[Interactions and regulation (reference wiring, genes placed by orthology)]
- NECTIN1 group (NECTIN1, NECTIN2, NECTIN3, NECTIN4) binds NECTIN1 group.
- NECTIN1 group activates PARD3.
- NECTIN1 group acts indirectly on SRC.
- SRC activates FARP2 by phosphorylation.
- SRC acts indirectly on RAC1/RAC2/RAC3.
- FARP2 activates CDC42.
- CDC42 activates WASL, WAS and IQGAP1.
- CDC42 acts indirectly on RAC1/RAC2/RAC3.
- WASL activates ACTB/ACTG1/123033814 [ACTB_G1].
- ACTB/ACTG1/123033814 [ACTB_G1] binds ACTN4/ACTN1, VCL, TJP1 and CTNNA3/CTNNA2/CTNNA1.
- ACTN4/ACTN1 binds LMO7 and SSX2IP/123029982 [SSX2IP].
- LMO7 binds AFDN.
- AFDN binds NECTIN1 group.
- AFDN activates ACTB/ACTG1/123033814 [ACTB_G1].
- SSX2IP/123029982 [SSX2IP] binds AFDN.
- CTNNA3/CTNNA2/CTNNA1 binds ACTN4/ACTN1, VCL and CTNNB1.
- VCL binds SORBS1.
- SORBS1 binds AFDN.
- WAS activates ACTB/ACTG1/123033814 [ACTB_G1].
- IQGAP1 activates ACTB/ACTG1/123033814 [ACTB_G1].
- RAC1/RAC2/RAC3 activates IQGAP1 and the complex of WASF2 group (WASF2, WASF1, WASF3, 123022049 [WASF3]) + BAIAP2/123032297 [BAIAP2].
- The complex of WASF2 group + BAIAP2/123032297 [BAIAP2] activates ACTB/ACTG1/123033814 [ACTB_G1].
- CTNND1 activates RAC1 group (RAC1, CDC42, RAC2, RAC3).
- RAC1 group inhibits IQGAP1.
- ACP1 activates CTNNB1 by dephosphorylation.
- PTPRM activates CTNNB1 and CTNND1 by dephosphorylation.
- 123022404 [CDH1] binds 123022404 [CDH1] and CTNNB1.
- CSNK2A2 group (CSNK2A2, CSNK2A1, CSNK2B, 123035295 [CSNK2A]) activates CTNNB1 by phosphorylation.
- RHOA/123024042 [RHOA] activates ACTB/ACTG1/123033814 [ACTB_G1].
- PTPRB activates CTNNB1 by dephosphorylation.
- PTPRF activates CTNNB1 by dephosphorylation.
- PTPN1 activates CTNNB1 by dephosphorylation.
- PTPN6 activates CTNND1 by dephosphorylation.
- PTPRJ activates CTNND1 by dephosphorylation.
- CTNND1 inhibits RHOA/123024042 [RHOA].
- TCF7 group (TCF7, TCF7L1, TCF7L2, LEF1) binds CTNNB1.
- IGF1R inhibits CTNNB1 by phosphorylation.
- CTNNB1 activates CTNNB1.
- 123022404 [CDH1] dissociates from 123022404 [CDH1] and CTNNB1.
- IQGAP1 inhibits CTNNB1.
- SRC inhibits CTNNB1 by phosphorylation.
- YES1 inhibits CTNND1 by phosphorylation.
- YES1 activates FYN/FGR and FER by phosphorylation.
- FER inhibits CTNNB1 and CTNND1 by phosphorylation.
- FYN/FGR inhibits CTNNB1 and CTNND1 by phosphorylation.
- CTNNA3/CTNNA2/CTNNA1 dissociates from CTNNB1 and ACTB/ACTG1/123033814 [ACTB_G1].
- CTNNA3/CTNNA2/CTNNA1 binds TJP1 and AFDN.
- ACTB/ACTG1/123033814 [ACTB_G1] binds AFDN.
- CDH5 binds CDH5.
- CDH5 binds CTNNB1.
- CTNNB1 binds CCM2.
- CCM2 binds PDCD10 and SMURF1/SMURF2.
- SMURF1/SMURF2 inhibits RHOA/123024042 [RHOA] by ubiquitination.
- RHOA/123024042 [RHOA] activates ROCK1/ROCK2.
- ROCK1/ROCK2 activates MYL2 group (MYL2, MYL5, MYL7, MYL9, MYL10, MYL12B, MYL11) by phosphorylation.
- MET inhibits CTNND1 and CTNNB1 by phosphorylation.
- EGFR/ERBB2 inhibits CTNND1 and CTNNB1 by phosphorylation.
- EGFR/ERBB2 acts indirectly on MAPK1/MAPK3.
- MAPK1/MAPK3 acts indirectly on SNAI2.
- FGFR1 acts indirectly on SNAI1.
- TGFBR2/TGFBR1/123027347 [TGFBR2] acts indirectly on SNAI1 and the complex of SMAD4/123019736 [SMAD4]/123032680 [SMAD4] + SMAD3.
- HEG1 binds KRIT1.
- KRIT1 binds CCM2 and RAP1A/RAP1B.
- RAP1A/RAP1B binds the complex of RASIP1 + RADIL.
- ARHGAP29 binds RASIP1.
- ARHGAP29 inhibits RHOA/123024042 [RHOA].
- RASIP1 binds the complex of RASIP1 + RADIL.
- MAP3K7 activates NLK/123032152 [NLK] by phosphorylation.

[Genes]
- NECTIN1 (123028125): nectin-1 [K06081]
- NECTIN2 (123025784): nectin-2 isoform X1 [K06531]
- NECTIN3 (123029070): nectin-3 isoform X1 [K06592]
- NECTIN4 (123032872): nectin-4 [K06593]
- PARD3 (123020864): partitioning defective 3 homolog isoform X1 [K04237]
- SRC (123028432): proto-oncogene tyrosine-protein kinase Src isoform X1 [K05704; EC 2.7.10.2]
- FARP2 (123024665): FERM, ARHGEF and pleckstrin domain-containing protein 2 isoform X1 [K06082]
- CDC42 (123030987): cell division control protein 42 homolog isoform X1 [K04393]
- RAC1 (123024904): ras-related C3 botulinum toxin substrate 1 isoform X1 [K04392]
- RAC2 (123028894): ras-related C3 botulinum toxin substrate 2 [K07860]
- RAC3 (123018124): ras-related C3 botulinum toxin substrate 3 [K07861]
- WASL (123019887): neural Wiskott-Aldrich syndrome protein isoform X1 [K23612]
- WAS (123023974): wiskott-Aldrich syndrome protein isoform X1 [K05747]
- IQGAP1 (123030710): ras GTPase-activating-like protein IQGAP1 [K16848]
- 123032297: brain-specific angiogenesis inhibitor 1-associated protein 2-like isoform X1 [K05627]
- BAIAP2 (123036921): brain-specific angiogenesis inhibitor 1-associated protein 2 isoform X1 [K05627]
- WASF1 (123021663): wiskott-Aldrich syndrome protein family member 1 [K05753]
- WASF2 (123025812): wiskott-Aldrich syndrome protein family member 2 isoform X1 [K05748]
- 123022049: wiskott-Aldrich syndrome protein family member 3-like [K06083]
- WASF3 (123029410): wiskott-Aldrich syndrome protein family member 3 isoform X1 [K06083]
- AFDN (123018777): afadin isoform X1 [K05702]
- LMO7 (123027210): LIM domain only protein 7 isoform X1 [K06084]
- SSX2IP (123024516): afadin- and alpha-actinin-binding protein isoform X1 [K06085]
- 123029982: LOW QUALITY PROTEIN: afadin- and alpha-actinin-binding protein-like [K06085]
- SORBS1 (123018298): sorbin and SH3 domain-containing protein 1 isoform X1 [K06086]
- ACTN4 (123026076): alpha-actinin-4 isoform X1 [K05699]
- ACTN1 (123026847): alpha-actinin-1 isoform X1 [K05699]
- VCL (123018307): vinculin isoform X1 [K05700]
- TJP1 (123027607): tight junction protein ZO-1 isoform X1 [K05701]
- 123022404: cadherin-1-like [K05689]
- CTNND1 (123018577): catenin delta-1 isoform X1 [K05690]
- CTNNB1 (123036883): catenin beta-1 isoform X1 [K02105]
- CTNNA3 (123018389): catenin alpha-3 isoform X1 [K05691]
- CTNNA2 (123022933): catenin alpha-2 isoform X1 [K05691]
- CTNNA1 (123030318): catenin alpha-1 [K05691]
- ACTB (123024932): actin, cytoplasmic 1 [K05692]
- 123033814: actin, clone 302-like [K05692]
- ACTG1 (123036901): actin, cytoplasmic 2 [K05692]
- 123024042: transforming protein RhoA-like [K04513]
- RHOA (123034124): transforming protein RhoA [K04513]
- ACP1 (123017466): low molecular weight phosphotyrosine protein phosphatase isoform X1 [K14394; EC 3.1.3.2, 3.1.3.48]
- PTPRM (123021650): receptor-type tyrosine-protein phosphatase mu isoform X1 [K05693; EC 3.1.3.48]
- PTPRB (123033275): receptor-type tyrosine-protein phosphatase beta isoform X1 [K05694; EC 3.1.3.48]
- PTPRF (123029591): receptor-type tyrosine-protein phosphatase F isoform X1 [K05695; EC 3.1.3.48]
- PTPN1 (123028476): tyrosine-protein phosphatase non-receptor type 1 [K05696; EC 3.1.3.48]
- PTPN6 (123033209): tyrosine-protein phosphatase non-receptor type 6 isoform X1 [K05697; EC 3.1.3.48]
- PTPRJ (123021377): receptor-type tyrosine-protein phosphatase eta [K05698; EC 3.1.3.48]
- CSNK2A2 (123025410): casein kinase II subunit alpha' isoform X1 [K03097; EC 2.7.11.1]
- 123035295: casein kinase II subunit alpha-like isoform X1 [K03097; EC 2.7.11.1]
- CSNK2A1 (123036102): casein kinase II subunit alpha [K03097; EC 2.7.11.1]
- CSNK2B (123018007): casein kinase II subunit beta [K03115]
- TCF7 (123035726): transcription factor 7 isoform X1 [K02620]
- TCF7L1 (123027052): transcription factor 7-like 1 [K04490]
- TCF7L2 (123027730): transcription factor 7-like 2 isoform X1 [K04491]
- LEF1 (123023106): lymphoid enhancer-binding factor 1 isoform X1 [K04492]
- IGF1R (123030778): insulin-like growth factor 1 receptor isoform X1 [K05087; EC 2.7.10.1]
- INSR (123025167): insulin receptor [K04527; EC 2.7.10.1]
- MET (123019909): hepatocyte growth factor receptor [K05099; EC 2.7.10.1]
- EGFR (123023248): epidermal growth factor receptor [K04361; EC 2.7.10.1]
- ERBB2 (123031797): receptor tyrosine-protein kinase erbB-2 [K05083; EC 2.7.10.1]
- FGFR1 (123026996): fibroblast growth factor receptor 1 isoform X1 [K04362; EC 2.7.10.1]
- FER (123031517): tyrosine-protein kinase Fer isoform X1 [K08889; EC 2.7.10.2]
- FYN (123021493): tyrosine-protein kinase Fyn isoform X1 [K05703; EC 2.7.10.2]
- FGR (123025849): tyrosine-protein kinase Fgr isoform X1 [K05703; EC 2.7.10.2]
- YES1 (123020322): tyrosine-protein kinase Yes isoform X1 [K05705; EC 2.7.10.2]
- MAPK1 (123028606): mitogen-activated protein kinase 1 [K04371; EC 2.7.11.24]
- MAPK3 (123032171): mitogen-activated protein kinase 3 [K04371; EC 2.7.11.24]
- SNAI2 (123020436): zinc finger protein SNAI2 [K05706]
- SNAI1 (123028515): zinc finger protein SNAI1 [K05707]
- TGFBR1 (123034988): TGF-beta receptor type-1 isoform X1 [K04674; EC 2.7.11.30]
- TGFBR2 (123016834): TGF-beta receptor type-2 isoform X1 [K04388; EC 2.7.11.30]
- 123027347: TGF-beta receptor type-2-like [K04388; EC 2.7.11.30]
- SMAD3 (123030741): mothers against decapentaplegic homolog 3 [K23605]
- 123019736: mothers against decapentaplegic homolog 4-like isoform X1 [K04501]
- SMAD4 (123024015): mothers against decapentaplegic homolog 4 isoform X1 [K04501]
- 123032680: mothers against decapentaplegic homolog 4-like isoform X1 [K04501]
- CREBBP (123024971): CREB-binding protein isoform X1 [K04498; EC 2.3.1.48]
- EP300 (123036524): histone acetyltransferase p300 isoform X1 [K04498; EC 2.3.1.48]
- MAP3K7 (123022147): mitogen-activated protein kinase kinase kinase 7 isoform X1 [K04427; EC 2.7.11.25]
- NLK (123023451): serine/threonine-protein kinase NLK isoform X1 [K04468; EC 2.7.11.24]
- 123032152: serine/threonine-protein kinase NLK2-like [K04468; EC 2.7.11.24]
- CDH5 (123025409): cadherin-5 [K06533]
- HEG1 (123027426): protein HEG homolog 1 isoform X1 [K24472]
- KRIT1 (123020895): krev interaction trapped protein 1 isoform X1 [K17705]
- CCM2 (123017874): cerebral cavernous malformations 2 protein isoform X1 [K26416]
- PDCD10 (123025583): programmed cell death protein 10 [K18269]
- SMURF1 (123024935): E3 ubiquitin-protein ligase SMURF1 isoform X1 [K04678; EC 2.3.2.26]
- SMURF2 (123033136): E3 ubiquitin-protein ligase SMURF2 [K04678; EC 2.3.2.26]
- RAP1A (123031805): ras-related protein Rap-1A [K04353]
- RAP1B (123033326): ras-related protein Rap-1b [K07836]
- RASIP1 (123032316): ras-interacting protein 1 [K26417]
- RADIL (123025087): ras-associating and dilute domain-containing protein isoform X1 [K26418]
- ARHGAP29 (123024503): rho GTPase-activating protein 29 isoform X1 [K20644]
- ROCK1 (123020462): rho-associated protein kinase 1 isoform X1 [K04514; EC 2.7.11.39]
- ROCK2 (123017013): rho-associated protein kinase 2 isoform X1 [K17388; EC 2.7.11.39]
- MYL2 (123028625): myosin regulatory light chain 2, ventricular/cardiac muscle isoform [K10351]
- MYL5 (123030174): myosin light chain 5 [K12753]
- MYL7 (123027005): myosin regulatory light chain 2, atrial isoform [K12754]
- MYL9 (123031968): myosin regulatory light polypeptide 9 [K12755]
- MYL10 (123023463): myosin regulatory light chain 10 [K12756]
- MYL12B (123020335): myosin regulatory light chain 12B [K12757]
- MYL11 (123032173): myosin regulatory light chain 2, skeletal muscle isoform [K12758]
